A KEGG organism pathway
Organism: Methylocystis echinoides (Prokaryotes > Bacteria > Alphaproteobacteria > Methylocystis)
Derived from the reference map by orthology, which does not show that the pathway is active here.
Only part of this genome's gene assignments is listed here.

Reactions
  Malonyl-CoA + Acyl-carrier protein => Malonyl-[acyl-carrier protein]. Malonyl-CoA + Acyl-carrier protein <=> CoA + Malonyl-[acyl-carrier protein] (R01626, EC 2.3.1.39). Catalysed by [acyl-carrier-protein] S-malonyltransferase: fabD (RVU70_07140).

This pathway is Mycolic acid biosynthesis - Methylocystis echinoides.
KEGG pathway meci00074
Class: Metabolism > Lipid metabolism
